Organism: Isoptericola sediminis. Proteins placed by automatic annotation (unreviewed entries).

Sub-pathway: L-seryl-tRNA(Sec) from L-serine and tRNA(Sec)
Step 1 of 1: serine--tRNA ligase (EC 6.1.1.11). Genes: serS (HLI28_02560, A0A849KCY3)
  tRNA(Ser) + L-serine + ATP = L-seryl-tRNA(Ser) + AMP + diphosphate + H(+) [RHEA:12292]
  tRNA(Sec) + L-serine + ATP = L-seryl-tRNA(Sec) + AMP + diphosphate + H(+) [RHEA:42580]

Pathway: selenocysteinyl-tRNA(Sec) biosynthesis (aminoacyl-trna biosynthesis) in Isoptericola sediminis.
